Galactose metabolism - Tatumella ptyseos
KEGG pathway tpty00052
Organism: Tatumella ptyseos (Prokaryotes > Bacteria > Enterobacteria > Tatumella)
The steps and any description are KEGG's general ones. This genome's genes are matched to them by orthology.
Class: Metabolism > Carbohydrate metabolism

Galactose degradation, Leloir pathway, galactose => alpha-D-glucose-1P (module M00632, complete in this genome)
1) D-Galactose <=> alpha-D-Galactose (R10619, EC 5.1.3.3). Catalysed by aldose 1-epimerase: galM (NCTC11468_01241).
2) alpha-D-Galactose => alpha-D-Galactose 1-phosphate. ATP + alpha-D-Galactose <=> ADP + alpha-D-Galactose 1-phosphate (R01092, EC 2.7.1.6). Catalysed by galactokinase: galK_1 (NCTC11468_01242).
3) alpha-D-Galactose 1-phosphate + UDP-glucose <=> UDP-alpha-D-galactose + D-Glucose 1-phosphate. UDP-glucose + alpha-D-Galactose 1-phosphate <=> D-Glucose 1-phosphate + UDP-alpha-D-galactose (R00955, EC 2.7.7.12). Catalysed by UDPglucose--hexose-1-phosphate uridylyltransferase: galT (NCTC11468_01244).
4) UDP-alpha-D-galactose <=> UDP-glucose. UDP-glucose <=> UDP-alpha-D-galactose (R00291, EC 5.1.3.2). Catalysed by UDP-glucose 4-epimerase: galE_2 (NCTC11468_02394).

Further reactions
UDP-alpha-D-galactose <=> UDP-alpha-D-galactofuranose (R00505, EC 5.4.99.9). Catalysed by UDP-galactopyranose mutase: rfbD_2 (NCTC11468_02387).
D-Tagatose 6-phosphate <=> D-Tagatose 1,6-bisphosphate. D-Tagatose 6-phosphate + ATP <=> D-Tagatose 1,6-bisphosphate + ADP (R03236, EC 2.7.1.11). Catalysed by 6-phosphofructokinase 1: pfkA (NCTC11468_03701).
D-Tagatose 6-phosphate <=> D-Tagatose 1,6-bisphosphate. CTP + D-Tagatose 6-phosphate <=> CDP + D-Tagatose 1,6-bisphosphate (R03237, EC 2.7.1.11). Catalysed by 6-phosphofructokinase 1: pfkA.
D-Tagatose 6-phosphate <=> D-Tagatose 1,6-bisphosphate. UTP + D-Tagatose 6-phosphate <=> UDP + D-Tagatose 1,6-bisphosphate (R03238, EC 2.7.1.11). Catalysed by 6-phosphofructokinase 1: pfkA.
D-Tagatose 6-phosphate <=> D-Tagatose 1,6-bisphosphate. ITP + D-Tagatose 6-phosphate <=> IDP + D-Tagatose 1,6-bisphosphate (R03239, EC 2.7.1.11). Catalysed by 6-phosphofructokinase 1: pfkA.
alpha-D-Glucose <=> alpha-D-Glucose 6-phosphate. ATP + alpha-D-Glucose <=> ADP + alpha-D-Glucose 6-phosphate (R01786, EC 2.7.1.2). Catalysed by glucokinase: glk (NCTC11468_02660).
Sucrose => D-Glucose + D-Fructose. Sucrose + H2O <=> D-Fructose + D-Glucose (R00801, EC 3.2.1.26). Catalysed by beta-fructofuranosidase: sacA_1 (NCTC11468_00426), sacA_2 (NCTC11468_02900).
Raffinose => Melibiose. Raffinose + H2O <=> Melibiose + D-Fructose (R02410, EC 3.2.1.26). Catalysed by beta-fructofuranosidase: sacA_1, sacA_2.
Stachyose => D-Gal alpha 1->6D-Gal alpha 1->6D-Glucose. Stachyose + H2O <=> D-Gal alpha 1->6D-Gal alpha 1->6D-Glucose + D-Fructose (R03635, EC 3.2.1.26). Catalysed by beta-fructofuranosidase: sacA_1, sacA_2.
D-Glucose 1-phosphate <=> UDP-glucose. UTP + D-Glucose 1-phosphate <=> Diphosphate + UDP-glucose (R00289, EC 2.7.7.9). Catalysed by UTP--glucose-1-phosphate uridylyltransferase: galU (NCTC11468_02043).
D-Glucose 1-phosphate <=> alpha-D-Glucose 6-phosphate (R00959, EC 5.4.2.2). Catalysed by phosphoglucomutase: pgm (NCTC11468_01197).

Compounds on the reference map, across all species
UDP-glucose; D-Glucose; UDP-alpha-D-galactose; D-Fructose 6-phosphate; Sucrose; D-Fructose; D-Glucose 1-phosphate; Glycerone phosphate; Glycerol; D-Glyceraldehyde 3-phosphate; D-Galactose; myo-Inositol; D-Mannose; Lactose; alpha-D-Glucose; alpha-D-Galactose 1-phosphate; Raffinose; D-Glyceraldehyde; alpha-D-Glucose 6-phosphate; D-Sorbitol; D-Tagatose; D-Galactonate; alpha-D-Galactose; D-Tagatose 6-phosphate; D-Galactose 6-phosphate; N-Acetyl-D-galactosamine; 2-Dehydro-3-deoxy-D-galactonate; alpha-D-Galactosyl-(1->3)-1D-myo-inositol; 2-Dehydro-3-deoxy-6-phospho-D-galactonate; Stachyose; Galactitol; D-Galactosamine; D-Galactono-1,5-lactone; D-Galactono-1,4-lactone; UDP-alpha-D-galactofuranose; D-Tagatose 1,6-bisphosphate; Lactose 6'-phosphate; Melibiitol; Epimelibiose; 3-beta-D-Galactosyl-sn-glycerol; Melibiose; D-Gal alpha 1->6D-Gal alpha 1->6D-Glucose; Galactan; Galactitol 1-phosphate; N-Acetyl-D-galactosamine 6-phosphate; D-Galactosamine 6-phosphate

Modules complete in this genome
Galactose degradation, Leloir pathway, galactose => alpha-D-glucose-1P (M00632)
UDP-Gal biosynthesis, Gal => UDP-Gal (M00554)
UDP-Galf biosynthesis, UDP-Glc => UDP-Galf (M01004)

Related pathways
Glycolysis / Gluconeogenesis; Pentose phosphate pathway; Pentose and glucuronate interconversions; Fructose and mannose metabolism; Amino sugar and nucleotide sugar metabolism
